Glycolysis in Penaeus vannamei

Class: Carbohydrate degradation. Proteins placed by automatic annotation (unreviewed entries).

Sub-pathway: D-glyceraldehyde 3-phosphate and glycerone phosphate from D-glucose
Step 1 of 4: hexokinase (EC 2.7.1.1); glucokinase (EC 2.7.1.2). Genes: B1N691
  D-glucose + ATP = D-glucose 6-phosphate + ADP + H(+) [RHEA:17825]
  a D-hexose + ATP = a D-hexose 6-phosphate + ADP + H(+) [RHEA:22740]
Step 1 of 4: hexokinase (EC 2.7.1.1); glucokinase (EC 2.7.1.2); mannokinase (EC 2.7.1.7). Genes: C7M84_004517 (A0A423TKA2)
  D-glucose + ATP = D-glucose 6-phosphate + ADP + H(+) [RHEA:17825]
  a D-hexose + ATP = a D-hexose 6-phosphate + ADP + H(+) [RHEA:22740]
  D-fructose + ATP = D-fructose 6-phosphate + ADP + H(+) [RHEA:16125]
  D-mannose + ATP = D-mannose 6-phosphate + ADP + H(+) [RHEA:11028]
Step 2 of 4: glucose-6-phosphate isomerase (EC 5.3.1.9). Genes: pgi (C7M84_016420, A0A423SN06)
  alpha-D-glucose 6-phosphate = beta-D-fructose 6-phosphate [RHEA:11816]
Step 3 of 4: 6-phosphofructokinase (EC 2.7.1.11). Genes: B1N692, C7M84_011588 (A0A423T0V9), C7M84_011587 (A0A423T143), C7M84_011589 (A0A423T180)
  beta-D-fructose 6-phosphate + ATP = beta-D-fructose 1,6-bisphosphate + ADP + H(+) [RHEA:16109]
Step 4 of 4: fructose-bisphosphate aldolase (EC 4.1.2.13). Genes: C7M84_007122 (A0A3R7MEN4), C7M84_007123 (A0A3R7PR20), ALD (A0A4Y5R070)
  beta-D-fructose 1,6-bisphosphate = D-glyceraldehyde 3-phosphate + dihydroxyacetone phosphate [RHEA:14729]

Sub-pathway: D-glyceraldehyde 3-phosphate from glycerone phosphate
Step 1 of 1: triose-phosphate isomerase (EC 5.3.1.1). Genes: TIM (K0E682), C7M84_013394 (A0A3R7M0L9), C7M84_025236 (A0A3R7MFZ5), C7M84_013397 (A0A3R7MI13), C7M84_013396 (A0A3R7MS41), C7M84_013398 (A0A3R7PEJ8), C7M84_025235 (A0A3R7PSU2), C7M84_025338 (A0A3R7QX74), C7M84_013395 (A0A423SWC5), C7M84_025339 (A0A423TYF5), C7M84_024531 (A0A423U0R0), C7M84_024530 (A0A423U0R2), C7M84_024536 (A0A423U0T8), TPI (A0A7S9C1R6)
  D-glyceraldehyde 3-phosphate = dihydroxyacetone phosphate [RHEA:18585]

Sub-pathway: pyruvate from D-glyceraldehyde 3-phosphate
Step 1 of 5: glyceraldehyde-3-phosphate dehydrogenase (phosphorylating) (EC 1.2.1.12); glyceraldehyde-3-phosphate dehydrogenase (NAD(P)(+)) (phosphorylating) (EC 1.2.1.59). Genes: GAPDH (A0A2S1P7N3), C7M84_002269 (A0A3R7PW84)
  D-glyceraldehyde 3-phosphate + phosphate + NAD(+) = (2R)-3-phospho-glyceroyl phosphate + NADH + H(+) [RHEA:10300]
Step 2 of 5: phosphoglycerate kinase (EC 2.7.2.3). Genes: C7M84_020149 (A0A423SCY3), A0A5P9NZE5
  (2R)-3-phosphoglycerate + ATP = (2R)-3-phospho-glyceroyl phosphate + ADP [RHEA:14801]
Step 5 of 5: pyruvate kinase (EC 2.7.1.40). Genes: B1N690, B6RHH4, B6RHH5, C7M84_022217 (A0A3R7MJT9), C7M84_022212 (A0A423U7J5)
  pyruvate + ATP = phosphoenolpyruvate + ADP + H(+) [RHEA:18157]

Not placed at a step:
Other members. Genes: C7M84_013941 (A0A423SUV3)
